L-histidine biosynthesis in Flagellimonas zhangzhouensis

Class: Amino-acid biosynthesis. Proteins placed by automatic annotation (unreviewed entries).

Sub-pathway: L-histidine from 5-phospho-alpha-D-ribose 1-diphosphate
Step 1 of 9: ATP phosphoribosyltransferase (EC 2.4.2.17). Genes: hisG (SAMN04487892_1174, A0A1H2SMJ7)
  1-(5-phospho-beta-D-ribosyl)-ATP + diphosphate = 5-phospho-alpha-D-ribose 1-diphosphate + ATP [RHEA:18473]
Step 3 of 9: phosphoribosyl-AMP cyclohydrolase (EC 3.5.4.19); phosphoribosyl-ATP diphosphatase (EC 3.6.1.31). Genes: hisI (SAMN04487892_1165, A0A1H2SM32)
  1-(5-phospho-beta-D-ribosyl)-5'-AMP + H2O = 1-(5-phospho-beta-D-ribosyl)-5-[(5-phospho-beta-D-ribosylamino)methylideneamino]imidazole-4-carboxamide [RHEA:20049]
  1-(5-phospho-beta-D-ribosyl)-ATP + H2O = 1-(5-phospho-beta-D-ribosyl)-5'-AMP + diphosphate + H(+) [RHEA:22828]
Step 4 of 9: 1-(5-phosphoribosyl)-5-[(5-phosphoribosylamino)methylideneamino]imidazole-4-carboxamide isomerase (EC 5.3.1.16). Genes: hisA (SAMN04487892_1168, A0A1H2SMP5)
  1-(5-phospho-beta-D-ribosyl)-5-[(5-phospho-beta-D-ribosylamino)methylideneamino]imidazole-4-carboxamide = 5-[(5-phospho-1-deoxy-D-ribulos-1-ylimino)methylamino]-1-(5-phospho-beta-D-ribosyl)imidazole-4-carboxamide [RHEA:15469]
Step 5 of 9: imidazole glycerol-phosphate synthase (EC 4.3.2.10). Genes: hisF (SAMN04487892_1166, A0A1H2SM37)
  5-[(5-phospho-1-deoxy-D-ribulos-1-ylimino)methylamino]-1-(5-phospho-beta-D-ribosyl)imidazole-4-carboxamide + L-glutamine = D-erythro-1-(imidazol-4-yl)glycerol 3-phosphate + 5-amino-1-(5-phospho-beta-D-ribosyl)imidazole-4-carboxamide + L-glutamate + H(+) [RHEA:24793]
Step 5 of 9: imidazole glycerol-phosphate synthase (EC 4.3.2.10); glutaminase (EC 3.5.1.2). Genes: hisH (SAMN04487892_1169, A0A1H2SNY2)
  5-[(5-phospho-1-deoxy-D-ribulos-1-ylimino)methylamino]-1-(5-phospho-beta-D-ribosyl)imidazole-4-carboxamide + L-glutamine = D-erythro-1-(imidazol-4-yl)glycerol 3-phosphate + 5-amino-1-(5-phospho-beta-D-ribosyl)imidazole-4-carboxamide + L-glutamate + H(+) [RHEA:24793]
  L-glutamine + H2O = L-glutamate + NH4(+) [RHEA:15889]
Step 6 of 9: imidazoleglycerol-phosphate dehydratase (EC 4.2.1.19); histidinol-phosphatase (EC 3.1.3.15). Genes: hisB (SAMN04487892_1170, A0A1H2SNW7)
  D-erythro-1-(imidazol-4-yl)glycerol 3-phosphate = 3-(imidazol-4-yl)-2-oxopropyl phosphate + H2O [RHEA:11040]
  L-histidinol phosphate + H2O = L-histidinol + phosphate [RHEA:14465]
Step 7 of 9: histidinol-phosphate transaminase (EC 2.6.1.9). Genes: hisC (SAMN04487892_1171, A0A1H2SMH8)
  L-histidinol phosphate + 2-oxoglutarate = 3-(imidazol-4-yl)-2-oxopropyl phosphate + L-glutamate [RHEA:23744]
Step 9 of 9: histidinol dehydrogenase (EC 1.1.1.23). Genes: hisD (SAMN04487892_1172, A0A1H2SP21)
  L-histidinol + 2 NAD(+) + H2O = L-histidine + 2 NADH + 3 H(+) [RHEA:20641]
